Coenzyme A biosynthesis in Cellulomonas gilvus ATCC 13127

Class: Cofactor biosynthesis. Proteins placed by automatic annotation (unreviewed entries).

Sub-pathway: CoA from (R)-pantothenate
Step 1 of 5: pantothenate kinase (EC 2.7.1.33). Genes: coaA (Celgi_0861, F7ZZW1)
  (R)-pantothenate + ATP = (R)-4'-phosphopantothenate + ADP + H(+) [RHEA:16373]
Step 3 of 5: phosphopantothenoylcysteine decarboxylase (EC 4.1.1.36); phosphopantothenate--cysteine ligase (CTP) (EC 6.3.2.5). Genes: coaBC (Celgi_1775, F8A6C6)
  N-[(R)-4-phosphopantothenoyl]-L-cysteine + H(+) = (R)-4'-phosphopantetheine + CO2 [RHEA:16793]
  (R)-4'-phosphopantothenate + L-cysteine + CTP = N-[(R)-4-phosphopantothenoyl]-L-cysteine + CMP + diphosphate + H(+) [RHEA:19397]
Step 4 of 5: pantetheine-phosphate adenylyltransferase (EC 2.7.7.3). Genes: coaD (Celgi_1163, F8A1D5)
  (R)-4'-phosphopantetheine + ATP + H(+) = 3'-dephospho-CoA + diphosphate [RHEA:19801]
Step 5 of 5: dephospho-CoA kinase (EC 2.7.1.24). Genes: coaE (Celgi_1625, F8A533)
  3'-dephospho-CoA + ATP = ADP + CoA + H(+) [RHEA:18245]
